KDO(2)-lipid A biosynthesis in Azospirillum oryzae

Class: Glycolipid biosynthesis. Proteins placed by automatic annotation (unreviewed entries).

Other members. Genes: acpP (HUE56_18495, A0A1X7GR38)
